GDP-L-fucose biosynthesis via de novo pathway in Monodon monoceros

Class: Nucleotide-sugar biosynthesis. Proteins placed by automatic annotation (unreviewed entries).

Sub-pathway: GDP-L-fucose from GDP-alpha-D-mannose
Step 1 of 2: GDP-mannose 4,6-dehydratase (EC 4.2.1.47). Genes: GMDS (A0A8C6BN52)
  GDP-alpha-D-mannose = GDP-4-dehydro-alpha-D-rhamnose + H2O [RHEA:23820]

Not placed at a step:
Other members. Genes: GFUS (A0A8C6C6C6)
